Target: Actn1
Organism: Mus musculus (translated from human by orthology)
Identifier: Q7TPR4
Protein name: Alpha-actinin-1

Regulation collected from pathway and interaction resources:
1. Ptk2 (Focal adhesion kinase 1) inhibits (majority of sources) or activates Actn1 [Adhesome, HPRD, PhosphoNetworks, PhosphoPoint, PhosphoSite, REACH, SIGNOR, Sparser, Wang, dbPTM, iPTMnet, phosphoELM; PMID 11369769, 16291744, 20940419, 23454549, 19229129, 20159040, 25860875, 29642469, 34099805]
2. Ttn (Titin) acts on Actn1 [BioGRID, HINT, HPRD, Lit-BM-17, PhosphoPoint, SPIKE; PMID 11305911, 11101506, 9501083, 11846417, 16713569]
3. Camk2a (Calcium/calmodulin-dependent protein kinase type II subunit alpha) acts on Actn1 [HPRD, Lit-BM-17, PhosphoPoint, SPIKE; PMID 12223541, 25241761, 16713569]
4. Pkn1 (Serine/threonine-protein kinase N1) acts on Actn1 [HPRD, PhosphoPoint, SPIKE; PMID 11802708, 9030526, 16713569]
5. Gipc1 (PDZ domain-containing protein GIPC1) acts on Actn1 [HPRD, PDZBase, SPIKE; PMID 10198040, 16713569]
6. Ptpn1 (Tyrosine-protein phosphatase non-receptor type 1) inhibits (majority of sources) or activates Actn1 [Adhesome, DEPOD, HPRD, HPRD-phos, SIGNOR, SPIKE, Wang; PMID 16291744, 17145710]
7. Capn1 (Calpain-1 catalytic subunit) inhibits Actn1 [Adhesome, Wang; PMID 8617943]
8. Cdk5 (Cyclin-dependent kinase 5) acts on Actn1 [HPRD, PhosphoPoint; PMID 12223541]
9. Myc (Myc proto-oncogene protein) activates Actn1 [SPIKE; PMID 17093053]
10. Pld1 inhibits Actn1 [Adhesome; PMID 10801846]
11. Ptpn6 (Tyrosine-protein phosphatase non-receptor type 6) inhibits Actn1 [Adhesome, DEPOD, HPRD, Wang; PMID 15070900]
12. Shank1 (SH3 and multiple ankyrin repeat domains protein 1) activates Actn1 [SIGNOR; PMID 28179641]
13. Shank2 activates Actn1 [SIGNOR; PMID 28179641]
14. Signalling regulators without a cited paper, each inhibits Actn1: Capn2 [Wang]
15. Signalling regulators without a cited paper, each activates Actn1: Rac2, Rhoa, Tgfb1 [Wang]
16. Ar (Androgen receptor) regulates transcription of Actn1 [HTRIdb; PMID 20610535]
17. Dephosphorylation at Tyr12 by Ptpn1 [DEPOD, HPRD, SIGNOR; PMID 16291744]
18. Phosphorylation at Tyr12 by Ptk2 [HPRD, KEA, PhosphoNetworks, PhosphoSite, REACH, SIGNOR, Sparser, dbPTM, phosphoELM; PMID 11369769, 16291744, 19229129, 20159040, 23454549, 25860875, 29642469, 34099805]; Ptpn1 [SIGNOR; PMID 16291744]
19. Binding partners, no direction known: 1700123O20Rik [HINT, HuRI, IntAct; PMID 35271311, 32296183]; Actb [Adhesome, Wang; PMID 10592173, 5667356]; Actg1 [Cui2007, Wang]; Actn1 [BioGRID, HINT, HPRD; PMID 11470434, 11423549, 11573089, 12223541]; Actn3 [HuRI, InnateDB; PMID 25416956]; Adora2a [HPRD, SPIKE; PMID 12837758, 16713569]; Apaf1 [Cui2007, Wang]; Apc [SPIKE; PMID 20936779]; Atxn2 [HPRD, SPIKE; PMID 16713569]; Cdk5r1 [HPRD, Lit-BM-17, SPIKE; PMID 12223541, 16713569]; Cdk5r2 [HPRD, Lit-BM-17, SPIKE; PMID 12223541, 16713569]; Coil [HPRD, SPIKE; PMID 16713569]; Col17a1 [HPRD, Lit-BM-17, SPIKE; PMID 11739652, 16713569]; Csrp1 [Adhesome, HPRD, Wang; PMID 10926853, 9314536]; Csrp3 [HPRD, SPIKE; PMID 12642359, 16713569]; Ctnna1 [BioGRID, HPRD, Lit-BM-17, MPPI, SPIKE, Wang; PMID 7790378, 25241761, 9326449, 16713569]; Epm2aip1 [HuRI, InnateDB, IntAct; PMID 25416956, 32296183]; Fbp1 [HPRD, SPIKE; PMID 12507293, 16713569]; Fxn [HPRD, SPIKE; PMID 16713569]; Grin2a [HPRD, SPIKE; PMID 11854440, 16713569]; Itgb1 [Adhesome, Wang; PMID 15721583, 2116421]; Itgb3 [Adhesome, Wang; PMID 2116421]; Micall2 [HuRI, InnateDB, IntAct; PMID 25416956, 32296183]; Myoz1 [HPRD, HuRI, IntAct, SPIKE; PMID 11842093, 16189514, 32296183, 16713569]; Myoz2 [HINT, HPRD, HuRI, InnateDB, IntAct, SPIKE; PMID 25910212, 11842093, 25416956, 32296183, 16713569]; Oas1a [HINT, InnateDB, IntAct; PMID 25910212, 25416956, 31515488]; Oas1g [HINT, InnateDB, IntAct; PMID 25910212, 25416956, 31515488]; Palld [Adhesome, HPRD, Wang; PMID 15147863, 16125169]; Parvb [Adhesome, Wang; PMID 15159419]; Pdlim1 [HINT, HPRD, Lit-BM-17, SPIKE; PMID 10753915, 11110697, 33961781, 11973348, 26186194, 16713569]
20. Binding partners, no direction known: Pdlim5 [HPRD, SPIKE; PMID 10833443, 16713569]; Pkd1 [Adhesome, HPRD; PMID 11113628]; Pygb [HPRD, SPIKE; PMID 12211109, 16713569]; Sdc4 [Adhesome, Wang; PMID 12493766]; Sptan1 [Cui2007, Wang]; Ssx2ip [HPRD, SPIKE, Wang; PMID 12446711, 16713569]; Tes [Adhesome, HPRD, SPIKE, Wang; PMID 12695497, 16713569]; Tln1 [Cui2007, Wang]; Vcl [Adhesome, Cui2007, HPRD, Wang; PMID 10592173, 15988023]; Xrcc4 [HPRD, SPIKE; PMID 16189514, 16713569]; Zyx [Adhesome, BioGRID, Cui2007, HINT, HPRD, Lit-BM-17, SPIKE, Wang; PMID 10224105, 10592173, 11423549, 1541635, 16713569]